A KEGG organism pathway
Organism: Myxococcus stipitatus (Prokaryotes > Bacteria > Myxococcota > Myxococcus)
Derived from the reference map by orthology, which does not show that the pathway is active here.
Only part of this genome's gene assignments is listed here.

## Reactions
2-Dehydro-3-deoxy-D-arabino-heptonate 7-phosphate => 3-Dehydroquinate. 2-Dehydro-3-deoxy-D-arabino-heptonate 7-phosphate <=> 3-Dehydroquinate + Orthophosphate (R03083, EC 4.2.3.4). Catalysed by 3-dehydroquinate synthase: MYSTI_04453.
Indoleglycerol phosphate <=> L-Tryptophan. L-Serine + Indoleglycerol phosphate <=> L-Tryptophan + D-Glyceraldehyde 3-phosphate + H2O (R02722, EC 4.2.1.20). Catalysed by tryptophan synthase alpha chain: MYSTI_06690.
Prephenate => Phenylpyruvate. Prephenate <=> Phenylpyruvate + H2O + CO2 (R01373, EC 4.2.1.51). Catalysed by prephenate dehydratase: MYSTI_04726.
Phenylpyruvate <=> L-Phenylalanine. L-Phenylalanine + 2-Oxoglutarate <=> Phenylpyruvate + L-Glutamate (R00694, EC 2.6.1.1). Catalysed by aspartate aminotransferase: MYSTI_00520, MYSTI_04546.
3-(4-Hydroxyphenyl)pyruvate <=> L-Tyrosine. L-Tyrosine + 2-Oxoglutarate <=> 3-(4-Hydroxyphenyl)pyruvate + L-Glutamate (R00734, EC 2.6.1.1). Catalysed by aspartate aminotransferase: MYSTI_00520, MYSTI_04546.
L-Arogenate => L-Phenylalanine. L-Arogenate <=> L-Phenylalanine + H2O + CO2 (R00691, EC 4.2.1.51). Catalysed by prephenate dehydratase: MYSTI_04726.
Indoleglycerol phosphate <=> Indole. Indoleglycerol phosphate <=> Indole + D-Glyceraldehyde 3-phosphate (R02340, EC 4.2.1.20). Catalysed by tryptophan synthase alpha chain: MYSTI_06690.
Indole => L-Tryptophan. L-Serine + Indole <=> L-Tryptophan + H2O (R00674, EC 4.2.1.20). Catalysed by tryptophan synthase alpha chain: MYSTI_06690.

The pathway described above: Phenylalanine, tyrosine and tryptophan biosynthesis - Myxococcus stipitatus
KEGG pathway msd00400
Class: Metabolism > Amino acid metabolism

## Modules complete in this genome
Tryptophan biosynthesis, chorismate => tryptophan (M00023)
